Organism: Frederiksenia canicola HPA 21, genome GCF_011455495.1 (Gammaproteobacteria); 8 of 12 orthologous groups of one pathway present.

- MenD, 2-succinyl-5-enolpyruvyl-6-hydroxy-3-cyclohexene-1-carboxylate synthase (COG1165; EC 2.2.1.9): A4G17_RS03535 (WP_123957574.1, 568 aa)
  isochorismate + 2-oxoglutarate + H(+) = 5-enolpyruvoyl-6-hydroxy-2-succinyl-cyclohex-3-ene-1-carboxylate + CO2
- MenH, 2-succinyl-6-hydroxy-2,4-cyclohexadiene-1-carboxylate synthase (COG0596; EC 4.2.99.20): A4G17_RS03530 (WP_123957573.1, 259 aa), A4G17_RS08895 (WP_123955943.1, 257 aa), A4G17_RS08985 (WP_123955925.1, 253 aa)
  5-enolpyruvoyl-6-hydroxy-2-succinyl-cyclohex-3-ene-1-carboxylate = (1R,6R)-6-hydroxy-2-succinyl-cyclohexa-2,4-diene-1-carboxylate + pyruvate
- MenC, O-succinylbenzoate synthase (COG1441; EC 4.2.1.113): A4G17_RS09355 (WP_123955855.1, 325 aa)
  (1R,6R)-6-hydroxy-2-succinyl-cyclohexa-2,4-diene-1-carboxylate = 2-succinylbenzoate + H2O
- MenE/FadK, O-succinylbenzoic acid-CoA ligase (COG0318; EC 6.2.1.26): A4G17_RS00645 (WP_123956746.1, 1151 aa), A4G17_RS08360 (WP_123956040.1, 565 aa), A4G17_RS08885 (WP_123955945.1, 474 aa)
  2-succinylbenzoate + ATP + CoA = 2-succinylbenzoyl-CoA + AMP + diphosphate
- MenB, 1,4-dihydroxy-2-naphthoyl-CoA synthase (COG0447; EC 4.1.3.36): A4G17_RS03395 (WP_123957549.1, 285 aa)
  2-succinylbenzoyl-CoA + H(+) = 1,4-dihydroxy-2-naphthoyl-CoA + H2O
- FadM, 1,4-dihydroxy-2-naphthoyl-CoA hydrolase (COG0824; EC 3.1.2.28): A4G17_RS06085 (WP_123956457.1, 129 aa)
  1,4-dihydroxy-2-naphthoyl-CoA + H2O = 1,4-dihydroxy-2-naphthoate + CoA + H(+)
- MenA, 1,4-dihydroxy-2-naphthoate polyprenyltransferase (COG1575; EC 2.5.1.74): A4G17_RS00940 (WP_123956802.1, 301 aa)
  an all-trans-polyprenyl diphosphate + 1,4-dihydroxy-2-naphthoate + H(+) = a 2-demethylmenaquinol + CO2 + diphosphate
- MtnN, Futalosine hydrolase (COG0775; EC 3.2.2.26): A4G17_RS02470 (WP_123957397.1, 230 aa)
  futalosine + H2O = dehypoxanthine futalosine + hypoxanthine
Not found in this genome: MenF (COG1169), MqnA (COG1427), Add (COG1816), MqnD (COG2107)

Pathway or system: Menaquinone biosynthesis.
